Organism: Pseudogymnoascus destructans 20631-21. Proteins placed by automatic annotation (unreviewed entries).

Other members. Genes: GMDG_08436 (L8G2V4)

Pathway: protein lipoylation via exogenous pathway (protein modification) in Pseudogymnoascus destructans 20631-21.
